# RNA biosynthesis > RNA polymerase II-dependent transcription > transcription initiation > TFIIh basal transcription factor complex > CAK kinase module > cyclin-dependent kinase component

Organism: Magnolia biondii
Source: MapMan bin assignment (PLAZA 5.0)

Genes assigned to this bin (1):
- MBI17_g13559_MAGBIO

Identifier: 15.3.3.5.2.2
Parent bin: RNA biosynthesis > RNA polymerase II-dependent transcription > transcription initiation > TFIIh basal transcription factor complex > CAK kinase module
